One subsystem of Gut microbiome atlas model msp_1207, a genome-scale metabolic model of unclassified Bacteroides (metagenomic species pangenome msp_1207): 6 reactions.
The model file names no subsystems; reactions are grouped by the subsystem or pathway that their identifiers have in BiGG, VMH, KEGG or MetaCyc, so a group may be only a fragment of its pathway.

1. rxn07679, EC 4.2.1.17, 4.2.1.74
   H2O + trans-2-Enoyl-OPC8-CoA -> 3-Hydroxy-OPC8-CoA  (cytosol)

2. rxn07680, EC 1.1.1.35, 1.1.1.211
   NADH + H+ + 3-Oxo-OPC8-CoA -> NAD + 3-Hydroxy-OPC8-CoA  (cytosol)

3. rxn07683, EC 4.2.1.17, 4.2.1.74
   H2O + trans-2-Enoyl-OPC6-CoA -> 3-Hydroxy-OPC6-CoA  (cytosol)

4. rxn07684, EC 1.1.1.35, 1.1.1.211
   NADH + H+ + 3-Oxo-OPC6-CoA -> NAD + 3-Hydroxy-OPC6-CoA  (cytosol)

5. rxn07687, EC 4.2.1.17, 4.2.1.74
   H2O + trans-2-Enoyl-OPC4-CoA -> 3-Hydroxy-OPC4-CoA  (cytosol)

6. rxn07688, EC 1.1.1.35, 1.1.1.211
   NADH + H+ + 3-Oxo-OPC4-CoA -> NAD + 3-Hydroxy-OPC4-CoA  (cytosol)

Subsystem: alpha-Linolenic acid metabolism